Organism: Urechidicola croceus. Proteins placed by automatic annotation (unreviewed entries).

Sub-pathway: S-adenosyl-L-methionine from L-methionine
Step 1 of 1: methionine adenosyltransferase (EC 2.5.1.6). Genes: metK (LPB138_07950, A0A1D8P7S2)
  L-methionine + ATP + H2O = S-adenosyl-L-methionine + phosphate + diphosphate [RHEA:21080]

Pathway: S-adenosyl-L-methionine biosynthesis (amino-acid biosynthesis) in Urechidicola croceus.
